Organism: Oryza sativa Japonica Group
Source: PlantRegMap

Genes with the motif in their promoter (307):
ChrUn.fgenesh.gene.62, LOC_Os01g02070, LOC_Os01g04270, LOC_Os01g12180, LOC_Os01g12540, LOC_Os01g13500, LOC_Os01g14780, LOC_Os01g17396, LOC_Os01g18940, LOC_Os01g27500, LOC_Os01g31260, LOC_Os01g34470, LOC_Os01g35070, LOC_Os01g38160, LOC_Os01g41020, LOC_Os01g42150, LOC_Os01g42160, LOC_Os01g43220, LOC_Os01g43274, LOC_Os01g46880, LOC_Os01g49320, LOC_Os01g50616, LOC_Os01g51930, LOC_Os01g54690, LOC_Os01g55710,
LOC_Os01g55950, LOC_Os01g59410, LOC_Os01g60440, LOC_Os01g60630, LOC_Os01g64240, LOC_Os01g66310, LOC_Os01g67740, LOC_Os01g68104, LOC_Os01g68598, LOC_Os01g68880, LOC_Os01g70930, LOC_Os01g71940, LOC_Os01g73420, LOC_Os01g73560, LOC_Os01g74020, LOC_Os02g01210, LOC_Os02g01280, LOC_Os02g01760, LOC_Os02g01920, LOC_Os02g04120, LOC_Os02g04180, LOC_Os02g06080, LOC_Os02g06190, LOC_Os02g07290, LOC_Os02g12240,
LOC_Os02g12450, LOC_Os02g12480, LOC_Os02g12650, LOC_Os02g12730, LOC_Os02g12930, LOC_Os02g13920, LOC_Os02g15090, LOC_Os02g17650, LOC_Os02g18420, LOC_Os02g19210, LOC_Os02g21920, LOC_Os02g21925, LOC_Os02g27540, LOC_Os02g28330, LOC_Os02g28530, LOC_Os02g29310, LOC_Os02g29320, LOC_Os02g30714, LOC_Os02g33290, LOC_Os02g33540, LOC_Os02g33740, LOC_Os02g34100, LOC_Os02g42050, LOC_Os02g42660, LOC_Os02g43260,
LOC_Os02g50680, LOC_Os02g54640, LOC_Os02g55860, LOC_Os02g57230, LOC_Os02g57530, LOC_Os03g03860, LOC_Os03g05890, LOC_Os03g06240, LOC_Os03g15620, LOC_Os03g17470, LOC_Os03g18810, LOC_Os03g18960, LOC_Os03g19800, LOC_Os03g19910, LOC_Os03g20040, LOC_Os03g22210, LOC_Os03g22860, LOC_Os03g23990, LOC_Os03g24530, LOC_Os03g25434, LOC_Os03g25960, LOC_Os03g31010, LOC_Os03g33660, LOC_Os03g36070, LOC_Os03g36970,
LOC_Os03g40160, LOC_Os03g49170, LOC_Os03g56800, LOC_Os03g57980, LOC_Os03g58960, LOC_Os03g59770, LOC_Os04g02120, LOC_Os04g05990, LOC_Os04g06070, LOC_Os04g08680, LOC_Os04g11956, LOC_Os04g14770, LOC_Os04g22240, LOC_Os04g22860, LOC_Os04g24010, LOC_Os04g25180, LOC_Os04g26200, LOC_Os04g30220, LOC_Os04g30500, LOC_Os04g30780, LOC_Os04g32270, LOC_Os04g40720, LOC_Os04g41510, LOC_Os04g42370, LOC_Os04g44750,
LOC_Os04g45850, LOC_Os04g48930, LOC_Os04g49000, LOC_Os04g50820, LOC_Os04g51960, LOC_Os04g56080, LOC_Os04g56500, LOC_Os05g03299, LOC_Os05g03339, LOC_Os05g11990, LOC_Os05g15920, LOC_Os05g18774, LOC_Os05g23320, LOC_Os05g23690, LOC_Os05g25620, LOC_Os05g28980, LOC_Os05g32360, LOC_Os05g34580, LOC_Os05g37050, LOC_Os05g40440, LOC_Os05g41800, LOC_Os05g41990, LOC_Os05g43480, LOC_Os05g45850, LOC_Os05g46430,
LOC_Os05g47660, LOC_Os05g47690, LOC_Os05g49490, LOC_Os05g50100, LOC_Os05g52000, LOC_Os06g01750, LOC_Os06g03850, LOC_Os06g09170, LOC_Os06g09850, LOC_Os06g10690, LOC_Os06g12220, LOC_Os06g13660, LOC_Os06g14700, LOC_Os06g19010, LOC_Os06g20850, LOC_Os06g21120, LOC_Os06g22040, LOC_Os06g24580, LOC_Os06g29360, LOC_Os06g34350, LOC_Os06g35180, LOC_Os06g35890, LOC_Os06g36930, LOC_Os06g38850, LOC_Os06g40510,
LOC_Os06g44240, LOC_Os06g44620, LOC_Os06g45620, LOC_Os06g48060, LOC_Os06g50290, LOC_Os07g02740, LOC_Os07g06750, LOC_Os07g07230, LOC_Os07g12630, LOC_Os07g12640, LOC_Os07g15690, LOC_Os07g20920, LOC_Os07g23300, LOC_Os07g23320, LOC_Os07g23480, LOC_Os07g25960, LOC_Os07g25970, LOC_Os07g26490, LOC_Os07g26880, LOC_Os07g27870, LOC_Os07g28870, LOC_Os07g29360, LOC_Os07g29594, LOC_Os07g32440, LOC_Os07g34900,
LOC_Os07g37860, LOC_Os07g38490, LOC_Os07g39240, LOC_Os07g40820, LOC_Os07g41560, LOC_Os07g47120, LOC_Os07g47130, LOC_Os07g49114, LOC_Os07g49280, LOC_Os08g06460, LOC_Os08g12660, LOC_Os08g12930, LOC_Os08g14350, LOC_Os08g16040, LOC_Os08g19020, LOC_Os08g19710, LOC_Os08g21800, LOC_Os08g21804, LOC_Os08g26770, LOC_Os08g27250, LOC_Os08g28140, LOC_Os08g30820, LOC_Os08g30830, LOC_Os08g32050, LOC_Os08g34090,
LOC_Os08g36530, LOC_Os08g38070, LOC_Os08g38920, LOC_Os08g40820, LOC_Os08g40840, LOC_Os08g41290, LOC_Os08g41420, LOC_Os08g42610, LOC_Os08g43350, LOC_Os08g44370, LOC_Os09g02630, LOC_Os09g09730, LOC_Os09g10054, LOC_Os09g10120, LOC_Os09g10140, LOC_Os09g10160, LOC_Os09g19490, LOC_Os09g21290, LOC_Os09g24690, LOC_Os09g25945, LOC_Os09g25950, LOC_Os09g26240, LOC_Os09g26910, LOC_Os09g27360, LOC_Os09g32000,
LOC_Os09g36710, LOC_Os09g38470, LOC_Os09g39060, LOC_Os10g03960, LOC_Os10g04470, LOC_Os10g04690, LOC_Os10g11920, LOC_Os10g14160, LOC_Os10g14210, LOC_Os10g17030, LOC_Os10g18704, LOC_Os10g21840, LOC_Os10g21940, LOC_Os10g31980, LOC_Os10g33460, LOC_Os10g34300, LOC_Os10g35500, LOC_Os10g35740, LOC_Os10g39080, LOC_Os10g41810, LOC_Os10g42390, LOC_Os11g06300, LOC_Os11g07950, LOC_Os11g10890, LOC_Os11g14710,
LOC_Os11g16480, LOC_Os11g16990, LOC_Os11g17320, LOC_Os11g19030, LOC_Os11g23810, LOC_Os11g24230, LOC_Os11g25940, LOC_Os11g28380, LOC_Os11g29420, LOC_Os11g31020, LOC_Os11g38610, LOC_Os11g38980, LOC_Os11g39410, LOC_Os11g41470, LOC_Os11g42050, LOC_Os12g04650, LOC_Os12g05830, LOC_Os12g08750, LOC_Os12g08960, LOC_Os12g18110, LOC_Os12g23480, LOC_Os12g28110, LOC_Os12g28550, LOC_Os12g30550, LOC_Os12g30555,
LOC_Os12g32410, LOC_Os12g35460, LOC_Os12g37360, LOC_Os12g42044, LOC_Os12g42060, LOC_Os12g43340, PHT4;4

Regulon: LOC_Os01g74020 targets
